Protoporphyrin-IX biosynthesis in Limibacillus halophilus

Class: Porphyrin-containing compound metabolism. Proteins placed by automatic annotation (unreviewed entries).

Sub-pathway: 5-aminolevulinate from L-glutamyl-tRNA(Glu)
Step 1 of 2: glutamyl-tRNA reductase (EC 1.2.1.70). Genes: hemA (FHR98_002627, A0A839SU53)
  (S)-4-amino-5-oxopentanoate + tRNA(Glu) + NADP(+) = L-glutamyl-tRNA(Glu) + NADPH + H(+) [RHEA:12344]

Sub-pathway: 5-aminolevulinate from glycine
Step 1 of 1: 5-aminolevulinate synthase (EC 2.3.1.37). Genes: FHR98_000886 (A0A839SS53)
  succinyl-CoA + glycine + H(+) = 5-aminolevulinate + CO2 + CoA [RHEA:12921]

Sub-pathway: coproporphyrinogen-III from 5-aminolevulinate
Step 1 of 4: porphobilinogen synthase (EC 4.2.1.24). Genes: FHR98_002014 (A0A839STQ8)
  2 5-aminolevulinate = porphobilinogen + 2 H2O + H(+) [RHEA:24064]
Step 2 of 4: hydroxymethylbilane synthase (EC 2.5.1.61). Genes: hemC (FHR98_000369, A0A839SQJ9)
  4 porphobilinogen + H2O = hydroxymethylbilane + 4 NH4(+) [RHEA:13185]
Step 3 of 4: uroporphyrinogen-III synthase (EC 4.2.1.75). Genes: FHR98_000368 (A0A839ST57)
  hydroxymethylbilane = uroporphyrinogen III + H2O [RHEA:18965]
Step 4 of 4: uroporphyrinogen decarboxylase (EC 4.1.1.37). Genes: hemE (FHR98_000302, A0A839SMB2)
  uroporphyrinogen III + 4 H(+) = coproporphyrinogen III + 4 CO2 [RHEA:19865]

Sub-pathway: protoporphyrinogen-IX from coproporphyrinogen-III (O2 route)
Step 1 of 1: coproporphyrinogen oxidase (EC 1.3.3.3). Genes: hemF (FHR98_003003, A0A839T0L6)
  coproporphyrinogen III + O2 + 2 H(+) = protoporphyrinogen IX + 2 CO2 + 2 H2O [RHEA:18257]

Sub-pathway: protoporphyrin-IX from protoporphyrinogen-IX
Step 1 of 1. Genes: FHR98_000300 (A0A839SSQ6)
  protoporphyrinogen IX + 3 A = protoporphyrin IX + 3 AH2 [RHEA:62000]
